Organism: Micromonospora chaiyaphumensis. Proteins placed by automatic annotation (unreviewed entries).

Member: molybdopterin molybdotransferase (EC 2.10.1.1). Genes: GA0070214_102351 (A0A1C4VGG5), GA0070214_106355 (A0A1C4XTH9)
  adenylyl-molybdopterin + molybdate = Mo-molybdopterin + AMP + H(+) [RHEA:35047]
Member: GTP 3',8-cyclase (EC 4.1.99.22). Genes: moaA (GA0070214_106367, A0A1C4XTX7)
  GTP + AH2 + S-adenosyl-L-methionine = (8S)-3',8-cyclo-7,8-dihydroguanosine 5'-triphosphate + 5'-deoxyadenosine + L-methionine + A + H(+) [RHEA:49576]
Member: cyclic pyranopterin monophosphate synthase (EC 4.6.1.17). Genes: moaC (GA0070214_106353, A0A1C4XUN1)
  (8S)-3',8-cyclo-7,8-dihydroguanosine 5'-triphosphate = cyclic pyranopterin phosphate + diphosphate [RHEA:49580]

Pathway: molybdopterin biosynthesis (cofactor biosynthesis) in Micromonospora chaiyaphumensis.
